HIF-1 signaling pathway - Apodemus sylvaticus (European woodmouse)
KEGG pathway asyl04066
Organism: Apodemus sylvaticus (European woodmouse) (Eukaryotes > Animals > Mammals > Rodents)
The steps and any description are KEGG's general ones. This genome's genes are matched to them by orthology.
Class: Environmental Information Processing > Signal transduction

[Interactions and regulation (reference wiring, genes placed by orthology)]
  Il6r indirectly activates Stat3.
  Stat3 induces expression of Hif1a.
  Ifng activates Ifngr1/Ifngr2.
  Ifngr1/Ifngr2 indirectly activates Rela/Nfkb1.
  Rela/Nfkb1 induces expression of Hif1a.
  Ins group (Ins, Egf, Igf1, 127676302 [INS]) activates Insr group (Insr, Egfr, Igf1r, Erbb2).
  Insr group indirectly activates Map2k1/Map2k2 and Pik3cd group (Pik3cd, Pik3ca, Pik3cb, Pik3r1, Pik3r2, Pik3r3).
  Map2k1/Map2k2 activates Mapk1/Mapk3.
  Mapk1/Mapk3 activates Mknk2/Mknk1.
  Mapk1/Mapk3 inhibits Eif4ebp1.
  Mknk2/Mknk1 activates Eif4e1b/Eif4e/Eif4e2.
  Eif4ebp1 inhibits Eif4e1b/Eif4e/Eif4e2.
  Pik3cd group activates Akt2/Akt1/Akt3.
  Akt2/Akt1/Akt3 indirectly activates Mtor.
  Mtor activates Rps6kb2/Rps6kb1.
  Mtor inhibits Eif4ebp1.
  Rps6kb2/Rps6kb1 activates Rps6.
  Lipopolysaccharide activates Tlr4.
  Tlr4 indirectly activates Rela/Nfkb1.
  The complex of Vhl + Rbx1/127664965 [RBX1] + Elob/127693423 [ELOB] inhibits Hif1a by ubiquitination.
  Nitric oxide inhibits Egln1/Egln2/Egln3.
  Egln1/Egln2/Egln3 activates Hif1a.
  Oxygen activates Egln1/Egln2/Egln3.
  Fe2+ activates Egln1/Egln2/Egln3.
  The complex of Arnt + Ep300/Crebbp + Hif1a induces expression of Timp1, Ltbr, Epo, 127688643 [TF]/127688644 [TF], Tfrc, Vegfa, Flt1, Egf, Serpine1, Angpt1/Angpt2/Angpt4, Tek, Edn1, Nos2, Nos3, Hmox1, Nppa, Slc2a1, Pdk1, Hk3 group (Hk3, Hkdc1, Hk1, Hk2), Pfkp/Pfkm/Pfkl, Gapdh group (Gapdh, 127668468 [GAPDH], 127670524 [GAPDH], 127674452 [GAPDH], 127678066 [GAPDH], 127687982 [GAPDH], 127692080 [GAPDH], 127696751 [GAPDH], 127697050 [GAPDH]), Aldob group (Aldob, Aldoc, Aldoa, 127686667 [ALDO]), Pgk1/Pgk2/127667648 [PGK], Pfkfb3, Ldha group (Ldha, Ldhb, 127668663 [LDH], 127668673 [LDH], 127673948 [LDH]), Bcl2, Cdkn1a/Cdkn1b and Eno2/Eno1/Eno3.
  Ascorbate activates Egln1/Egln2/Egln3.
  2-Oxoglutarate activates Egln1/Egln2/Egln3.
  Cybb activates Superoxide.
  Superoxide activates Plcg1/Plcg2.
  Plcg1/Plcg2 activates Diacylglycerol and D-myo-Inositol 1,4,5-trisphosphate.
  Diacylglycerol activates Prkca/Prkcb/Prkcg.
  Prkca/Prkcb/Prkcg activates Mtor.
  Prkca/Prkcb/Prkcg inhibits Egln1/Egln2/Egln3.
  Calcium cation activates Camk2a group (Camk2a, Camk2d, Camk2g, Camk2b).
  Camk2a group activates Ep300/Crebbp.
  Pdk1 inhibits Pdha1 group (Pdha1, Pdha2, Pdhb, 127688666 [PDHA]) by phosphorylation.

[Genes]
  Ldha (127668659): (RefSeq) L-lactate dehydrogenase A chain [K00016; EC 1.1.1.27]
  127668663: L-lactate dehydrogenase C chain isoform X1 [K00016; EC 1.1.1.27]
  127668673: L-lactate dehydrogenase C chain-like [K00016; EC 1.1.1.27]
  127673948: LOW QUALITY PROTEIN: L-lactate dehydrogenase A-like 6A [K00016; EC 1.1.1.27]
  Ldhb (127679386): (RefSeq) L-lactate dehydrogenase B chain [K00016; EC 1.1.1.27]
  127668468: glyceraldehyde-3-phosphate dehydrogenase-like [K00134; EC 1.2.1.12]
  127670524: glyceraldehyde-3-phosphate dehydrogenase-like [K00134; EC 1.2.1.12]
  127674452: glyceraldehyde-3-phosphate dehydrogenase-like [K00134; EC 1.2.1.12]
  127678066: glyceraldehyde-3-phosphate dehydrogenase-like [K00134; EC 1.2.1.12]
  Gapdh (127679214): (RefSeq) glyceraldehyde-3-phosphate dehydrogenase [K00134; EC 1.2.1.12]
  127687982: glyceraldehyde-3-phosphate dehydrogenase-like [K00134; EC 1.2.1.12]
  127692080: glyceraldehyde-3-phosphate dehydrogenase-like [K00134; EC 1.2.1.12]
  127696751: glyceraldehyde-3-phosphate dehydrogenase-like [K00134; EC 1.2.1.12]
  127697050: glyceraldehyde-3-phosphate dehydrogenase-like [K00134; EC 1.2.1.12]
  Pdha1 (127674921): pyruvate dehydrogenase E1 component subunit alpha [K00161; EC 1.2.4.1]
  Pdha2 (127682069): pyruvate dehydrogenase E1 component subunit alpha [K00161; EC 1.2.4.1]
  127688666: pyruvate dehydrogenase E1 component subunit alpha [K00161; EC 1.2.4.1]
  Pdhb (127690665): pyruvate dehydrogenase E1 component subunit beta [K00162; EC 1.2.4.1]
  Hmox1 (127671763): heme oxygenase 1 [K00510; EC 1.14.14.18]
  Hk3 (127664478): hexokinase [K00844; EC 2.7.1.1]
  Hkdc1 (127669950): hexokinase [K00844; EC 2.7.1.1]
  Hk1 (127670150): hexokinase [K00844; EC 2.7.1.1]
  Hk2 (127678811): hexokinase [K00844; EC 2.7.1.1]
  Pfkp (127664629): ATP-dependent 6-phosphofructokinase, platelet type isoform X1 [K00850; EC 2.7.1.11]
  Pfkm (127668040): ATP-dependent 6-phosphofructokinase, muscle type isoform X1 [K00850; EC 2.7.1.11]
  Pfkl (127669965): ATP-dependent 6-phosphofructokinase, liver type [K00850; EC 2.7.1.11]
  Pik3cd (127681686): phosphatidylinositol-4,5-bisphosphate 3-kinase catalytic subunit alpha/beta/delta [K00922; EC 2.7.1.153]
  Pik3ca (127683433): phosphatidylinositol-4,5-bisphosphate 3-kinase catalytic subunit alpha/beta/delta [K00922; EC 2.7.1.153]
  Pik3cb (127689538): phosphatidylinositol-4,5-bisphosphate 3-kinase catalytic subunit alpha/beta/delta [K00922; EC 2.7.1.153]
  127667648: phosphoglycerate kinase 1-like [K00927; EC 2.7.2.3]
  Pgk1 (127675113): (RefSeq) phosphoglycerate kinase 1 [K00927; EC 2.7.2.3]
  Pgk2 (127693025): (RefSeq) phosphoglycerate kinase 2 [K00927; EC 2.7.2.3]
  Pfkfb3 (127665242): 6-phosphofructo-2-kinase / fructose-2,6-biphosphatase 3 [K01103; EC 2.7.1.105, 3.1.3.46]
  Plcg1 (127686195): phosphatidylinositol phospholipase C, gamma-1 [K01116; EC 3.1.4.11]
  Aldob (127679899): (RefSeq) fructose-bisphosphate aldolase B [K01623; EC 4.1.2.13]
  127686667: fructose-bisphosphate aldolase A-like [K01623; EC 4.1.2.13]
  Aldoc (127693818): (RefSeq) fructose-bisphosphate aldolase C [K01623; EC 4.1.2.13]
  Aldoa (127696307): (RefSeq) fructose-bisphosphate aldolase A isoform X1 [K01623; EC 4.1.2.13]
  Eno2 (127679189): gamma-enolase [K01689; EC 4.2.1.11]
  Eno1 (127681697): alpha-enolase [K01689; EC 4.2.1.11]
  Eno3 (127695084): beta-enolase [K01689; EC 4.2.1.11]
  Bcl2 (127697621): apoptosis regulator Bcl-2 [K02161]
  Nfkb1 (127682655): nuclear factor NF-kappa-B p105 subunit [K02580]
  Pik3r1 (127667050): phosphoinositide-3-kinase regulatory subunit alpha/beta/delta [K02649]
  Pik3r2 (127668454): phosphoinositide-3-kinase regulatory subunit alpha/beta/delta [K02649]
  Pik3r3 (127681120): phosphoinositide-3-kinase regulatory subunit alpha/beta/delta [K02649]
  Prkca (127693343): classical protein kinase C alpha type [K02677; EC 2.7.11.13]
  Rps6 (127680913): small subunit ribosomal protein S6e [K02991]
  Ltbr (127679223): lymphotoxin beta receptor TNFR superfamily member 3 [K03159]
  Eif4e1b (127664484): translation initiation factor 4E [K03259]
  Eif4e (127682636): translation initiation factor 4E [K03259]
  Eif4e2 (127692190): translation initiation factor 4E [K03259]
  127664965: E3 ubiquitin-protein ligase RBX1 [K03868; EC 2.3.2.32]
  Rbx1 (127667888): E3 ubiquitin-protein ligase RBX1 [K03868; EC 2.3.2.32]
  Cul2 (127664760): cullin 2 [K03870]
  Vhl (127679049): von Hippel-Lindau disease tumor supressor [K03871]
  127693423: elongin-B-like [K03873]
  Elob (127694906): elongin-B isoform X1 [K03873]
  Serpine1 (127673104): (RefSeq) plasminogen activator inhibitor 1 [K03982]
  Egf (127682699): epidermal growth factor [K04357]
  Egfr (127696026): (RefSeq) epidermal growth factor receptor [K04361; EC 2.7.10.1]
  Map2k1 (127688925): mitogen-activated protein kinase kinase 1 [K04368; EC 2.7.12.2]
  Map2k2 (127670680): mitogen-activated protein kinase kinase 2 [K04369; EC 2.7.12.2]
  Mapk1 (127665757): (RefSeq) mitogen-activated protein kinase 1 [K04371; EC 2.7.11.24]
  Mapk3 (127696363): (RefSeq) mitogen-activated protein kinase 3 [K04371; EC 2.7.11.24]
  Mknk2 (127670485): MAP kinase interacting serine/threonine kinase [K04372; EC 2.7.11.1]
  Mknk1 (127681101): MAP kinase interacting serine/threonine kinase [K04372; EC 2.7.11.1]
  Akt2 (127672764): RAC serine/threonine-protein kinase [K04456; EC 2.7.11.1]
  Akt1 (127686902): RAC serine/threonine-protein kinase [K04456; EC 2.7.11.1]
  Akt3 (127697194): RAC serine/threonine-protein kinase [K04456; EC 2.7.11.1]
  Ep300 (127668181): (RefSeq) histone acetyltransferase p300 isoform X1 [K04498; EC 2.3.1.48]
  Crebbp (127695396): (RefSeq) CREB-binding protein isoform X1 [K04498; EC 2.3.1.48]
  Camk2a (127663839): calcium/calmodulin-dependent protein kinase (CaM kinase) II [K04515; EC 2.7.11.17]
  Camk2d (127682712): calcium/calmodulin-dependent protein kinase (CaM kinase) II [K04515; EC 2.7.11.17]
  Camk2g (127690497): calcium/calmodulin-dependent protein kinase (CaM kinase) II [K04515; EC 2.7.11.17]
  Camk2b (127696458): calcium/calmodulin-dependent protein kinase (CaM kinase) II [K04515; EC 2.7.11.17]
  127676302: insulin [K04526]
  Ins (127678575): insulin [K04526]
  Insr (127672906): insulin receptor [K04527; EC 2.7.10.1]
  Ifng (127670727): interferon gamma [K04687]
  Rps6kb2 (127692973): ribosomal protein S6 kinase beta [K04688; EC 2.7.11.1]
  Rps6kb1 (127694680): ribosomal protein S6 kinase beta [K04688; EC 2.7.11.1]
  Stat3 (127695139): signal transducer and activator of transcription 3 [K04692]
  Rela (127692218): transcription factor p65 [K04735]
  Il6r (127683089): interleukin 6 receptor [K05055]
  Erbb2 (127694575): (RefSeq) receptor tyrosine-protein kinase erbB-2 [K05083; EC 2.7.10.1]
  Igf1r (127667679): insulin-like growth factor 1 receptor [K05087; EC 2.7.10.1]
  Flt1 (127672685): FMS-like tyrosine kinase 1 [K05096; EC 2.7.10.1]
  Tek (127680952): endothelial-specific receptor tyrosine kinase [K05121; EC 2.7.10.1]
  Ifngr1 (127674086): interferon gamma receptor 1 [K05132]
  Ifngr2 (127666213): interferon gamma receptor 2 [K05133]
  Epo (127673347): erythropoietin [K05437]
  Vegfa (127692337): vascular endothelial growth factor A [K05448]
  Igf1 (127670511): insulin-like growth factor 1 [K05459]
  Angpt1 (127667836): angiopoietin 1 [K05465]
  Angpt2 (127668917): angiopoietin 2 [K05466]
  Angpt4 (127686052): angiopoietin 4 [K05467]
  Plcg2 (127671978): phosphatidylinositol phospholipase C, gamma-2 [K05859; EC 3.1.4.11]
  Tfrc (127666339): (RefSeq) transferrin receptor protein 1 isoform X1 [K06503]
  Cdkn1b (127679333): cyclin-dependent kinase inhibitor 1B [K06624]
  Cdkn1a (127669855): cyclin-dependent kinase inhibitor 1A [K06625]
  Mtor (127681663): serine/threonine-protein kinase mTOR [K07203; EC 2.7.11.1]
  Eif4ebp1 (127668705): eukaryotic translation initiation factor 4E binding protein 1 [K07205]
  Slc2a1 (127681181): MFS transporter, SP family, solute carrier family 2 (facilitated glucose transporter), member 1 [K07299]
  Hif1a (127687236): hypoxia-inducible factor 1 alpha [K08268]
  Epas1 (127687678): hypoxia-inducible factor 2 alpha [K09095]
  Arnt (127682986): aryl hydrocarbon receptor nuclear translocator [K09097]
  Egln1 (127671516): hypoxia-inducible factor prolyl hydroxylase [K09592; EC 1.14.11.29]
  Egln2 (127673015): hypoxia-inducible factor prolyl hydroxylase [K09592; EC 1.14.11.29]
  Egln3 (127687342): hypoxia-inducible factor prolyl hydroxylase [K09592; EC 1.14.11.29]
  Tlr4 (127680878): toll-like receptor 4 [K10160]
  Pdk1 (127685456): pyruvate dehydrogenase kinase isoform 1 [K12077; EC 2.7.11.2]
  Nppa (127680438): natriuretic peptide A [K12334]
  Nos2 (127693870): nitric-oxide synthase, inducible [K13241; EC 1.14.13.39]
  Nos3 (127678225): nitric-oxide synthase, endothelial [K13242; EC 1.14.13.39]
  127688643: inhibitor of carbonic anhydrase isoform X1 [K14736]
  127688644: serotransferrin isoform X1 [K14736]
  Edn1 (127664660): endothelin-1 [K16366]
  Timp1 (127674831): metalloproteinase inhibitor 1 [K16451]
  Prkcb (127696960): classical protein kinase C beta type [K19662; EC 2.7.11.13]
  Prkcg (127667109): classical protein kinase C gamma type [K19663; EC 2.7.11.13]
  Cybb (127675197): NADPH oxidase 2 [K21421; EC 1.-.-.-]
